Nucleotide Metabolism in Nioella nitratireducens SSW136
Subsystem of EMBL GEMs Nioella nitratireducens SSW136, a genome-scale metabolic model of Nioella nitratireducens SSW136. It holds 3 reactions and 3 genes.
The model file names no subsystems; reactions are grouped by the subsystem or pathway that their identifiers have in BiGG, VMH, KEGG or MetaCyc, so a group may be only a fragment of its pathway.

reaction | equation | compartment | EC | gene rule | PMID
ADK2: Adenylate kinase (Inorganic triphosphate) | AMP + Inorganic triphosphate <=> ADP + Diphosphate | cytosol | 2.7.4.3 | WP_071673858.1 | -
CTPS1: CTP synthase  NH3 | ATP + Ammonium + UTP => ADP + CTP + 2 H+ + Phosphate | cytosol | 6.3.4.2 | WP_071674733.1 | -
MCSNAH: 5-Methylcytosine aminohydrolase | H+ + H2O + 5-Methylcytosine <=> Ammonium + Thymine | cytosol | 3.5.4.1 | WP_084667981.1 | -

Genes: WP_071673858.1, WP_071674733.1, WP_084667981.1